Organism: Allium sativum
Source: MapMan bin assignment (PLAZA 5.0)

Genes assigned to this bin (6):
Asa2G03444, Asa7G00713, Asa3G01360, Asa6G03971, Asa4G01578, Asa3G04695

MapMan bin: Solute transport > carrier-mediated transport > DMT superfamily > NST-TPT group > nucleotide sugar transporter (UUAT)
Identifier: 24.2.1.1.11
Parent bin: Solute transport > carrier-mediated transport > DMT superfamily > NST-TPT group
